23S rRNA modification in Candidatus Tenderia electrophaga

Genome GCA_001447805.1 (Gammaproteobacteria); 8 of 12 orthologous groups present.

- RlmE, 23S rRNA U2552 (ribose-2'-O)-methylase RlmE/FtsJ (COG0293; EC 2.1.1.166): Tel_06235 (ALP52785.1, 206 aa)
  uridine(2552) in 23S rRNA + S-adenosyl-L-methionine = 2'-O-methyluridine(2552) in 23S rRNA + S-adenosyl-L-homocysteine + H(+)
- RlmH, 23S rRNA pseudoU1915 N3-methylase RlmH (COG1576; EC 2.1.1.177): Tel_02170 (ALP52039.1, 156 aa)
  pseudouridine(1915) in 23S rRNA + S-adenosyl-L-methionine = N(3)-methylpseudouridine(1915) in 23S rRNA + S-adenosyl-L-homocysteine + H(+)
- RlmK, 23S rRNA G2069 N7-methylase RlmK or C1962 C5-methylase RlmI (COG1092; EC 2.1.1.264): Tel_12950 (ALP54869.1, 704 aa)
  guanosine(2069) in 23S rRNA + S-adenosyl-L-methionine = N(2)-methylguanosine(2069) in 23S rRNA + S-adenosyl-L-homocysteine + H(+)
- RlmL, 23S rRNA G2445 N2-methylase RlmL (COG0116; EC 2.1.1.173): Tel_12950 (ALP54869.1, 704 aa)
  guanosine(2445) in 23S rRNA + S-adenosyl-L-methionine = N(2)-methylguanosine(2445) in 23S rRNA + S-adenosyl-L-homocysteine + H(+)
- RlmN, 23S rRNA A2503 and tRNA A37 adenine C2-methylase RlmN (COG0820; EC 2.1.1.192): Tel_11025 (ALP53620.1, 367 aa)
  (1) adenosine(2503) in 23S rRNA + 2 reduced [2Fe-2S]-[ferredoxin] + 2 S-adenosyl-L-methionine = 2-methyladenosine(2503) in 23S rRNA + 5'-deoxyadenosine + L-methionine + 2 oxidized [2Fe-2S]-[ferredoxin] + S-adenosyl-L-homocysteine. (2) adenosine(37) in tRNA + 2 reduced [2Fe-2S]-[ferredoxin] + 2 S-adenosyl-L-methionine = 2-methyladenosine(37) in tRNA + 5'-deoxyadenosine + L-methionine + 2 oxidized [2Fe-2S]-[ferredoxin] + S-adenosyl-L-homocysteine
- RlhA, 23S rRNA C2501 and tRNA U34 5'-hydroxylation protein RlhA/YrrN/YrrO (COG0826): Tel_00230 (ALP51691.1, 451 aa)
- RluA, 23S rRNA- or tRNA-specific pseudouridine synthase RluA (COG0564; EC 5.4.99.28;EC 5.4.99.29): Tel_06640 (ALP52858.1, 319 aa), Tel_09660 (ALP53395.1, 314 aa)
  uridine(32) in tRNA = pseudouridine(32) in tRNA; uridine(746) in 23S rRNA = pseudouridine(746) in 23S rRNA
- YhaM, 23S rRNA maturation 3'-5' exoribonuclease YhaM (COG3481): Tel_11910 (ALP53779.1, 568 aa)
Not found in this genome: RlmF (COG3129), RlmJ (COG2961), RlmM (COG2933), MrnC (COG1939)
